EMBL GEMs Tepidimonas taiwanensis VT154 175: Folate Metabolism
Organism: Tepidimonas taiwanensis VT154 175
11 reactions and 8 genes.
The model file names no subsystems; reactions are grouped by the subsystem or pathway that their identifiers have in BiGG, VMH, KEGG or MetaCyc, so a group may be only a fragment of its pathway.

1. Folate reductase (FOLR2), EC 1.5.1.3
   NADPH + Folate -> 7,8-Dihydrofolate + NADP+  (cytosol)
   Genes: WP_043698626.1

2. Glycolaldehyde dehydrogenase (GCALDD), EC 1.2.1.21
   Glycolaldehyde + H2O + NAD+ -> Glycolate + 2 H+ + NADH  (cytosol)

3. 2-amino-4-hydroxy-6-hydroxymethyldihydropteridine diphosphokinase (HPPK)
   ATP + 2 Amino 4 hydroxy 6 hydroxymethyl 7 8 dihydropteridine -> AMP + H+ + 2 Amino 4 hydroxy 6 hydroxymethyl 7 8 dihydropteridine diphosphate  (cytosol)
   Genes: WP_052231842.1

4. Dihydropteroate synthase (FOLD3), EC 2.5.1.15
   4-Aminobenzoate + 2 Amino 4 hydroxy 6 hydroxymethyl 7 8 dihydropteridine diphosphate -> Dihydropteroate + Diphosphate  (cytosol)
   Genes: WP_052231759.1 or WP_052231842.1

5. Methylenetetrahydrofolate dehydrogenase (NADP) (MTHFD), EC 1.5.1.5
   5,10-Methylenetetrahydrofolate + NADP+ <-> 5,10-Methenyltetrahydrofolate + NADPH  (cytosol)
   Genes: WP_043703524.1

6. Methenyltetrahydrofolate cyclohydrolase (MTHFC), EC 3.5.4.9
   H2O + 5,10-Methenyltetrahydrofolate <-> 10-Formyltetrahydrofolate + H+  (cytosol)
   Genes: WP_043703524.1

7. Formyltetrahydrofolate deformylase (FTHFD), EC 3.5.1.10
   10-Formyltetrahydrofolate + H2O -> Formate + H+ + 5,6,7,8-Tetrahydrofolate  (cytosol)
   Genes: WP_043700762.1

8. Tetrahydrofolate aminomethyltransferase (THFAT), EC 2.1.2.10
   H2O + 5,10-Methenyltetrahydrofolate -> 5-Formyltetrahydrofolate + H+  (cytosol)
   Genes: WP_043698537.1

9. Aminomethyltransferase (FOMETRi), EC 2.1.2.10
   5-Formyltetrahydrofolate + H+ -> H2O + 5,10-Methenyltetrahydrofolate  (cytosol)
   Genes: WP_052231343.1

10. 5 formethyltetrahydrofolate cyclo ligase (FTHFCL), EC 6.3.3.2
   5-Formyltetrahydrofolate + ATP -> ADP + 5,10-Methenyltetrahydrofolate + Phosphate  (cytosol)
   Genes: WP_052231343.1

11. 5 10 methylenetetrahydrofolatereductase  NADPH (MTHFR3), EC 1.5.1.20
   2 H+ + 5,10-Methylenetetrahydrofolate + NADPH -> 5-Methyltetrahydrofolate + NADP+  (cytosol)
   Genes: WP_043698671.1